Teichoic acid biosynthesis - Methylocystis hydrogenophila
KEGG pathway msc00552
Organism: Methylocystis hydrogenophila (Prokaryotes > Bacteria > Alphaproteobacteria > Methylocystis)
Projected from a reference pathway through KEGG orthologs, so not all of it need apply to this organism.
Class: Metabolism > Glycan biosynthesis and metabolism

[Reactions]
* di-trans,poly-cis-Undecaprenyl diphosphate => di-trans,poly-cis-Undecaprenyl phosphate. di-trans,poly-cis-Undecaprenyl diphosphate + H2O <=> di-trans,poly-cis-Undecaprenyl phosphate + Orthophosphate (R05627, EC 3.6.1.27). Catalysed by undecaprenyl-diphosphatase: BN69_1952.
